Regulation of Apoptosis

Organism: Xenopus tropicalis
Source: Reactome R-XTR-169911; GO: regulation of apoptotic process (GO:0042981)

Inferred computationally, by protein orthology, from the curated human pathway; names of forms and residue numbers follow that pathway's proteins.

Evidence (PubMed): 11432772, 12724336

Part of: Apoptosis

Steps:

1. OMA1 hydrolyses OPA1
Reaction: OPA1 [mitochondrial inner membrane] + H2O [mitochondrial matrix] => OPA1(195-960) [mitochondrial inner membrane] + OPA1(88-194) [mitochondrial inner membrane]
Catalysed by: OMA1:Zn2+ [mitochondrial inner membrane], metalloendopeptidase activity (EC 3.4.24.-)
Where:
  OMA1:Zn2+ = complex of Zn2+, OMA1
Evidence (PubMed): 19001017, 20038677

Members (2): oma1, opa1